Reactions with no subsystem in unclassified Lachnospiraceae (metagenomic species pangenome msp_0688) (part 2 of 2)
Subsystem of Gut microbiome atlas model msp_0688, a genome-scale metabolic model of unclassified Lachnospiraceae (metagenomic species pangenome msp_0688). It holds 406 reactions.

reaction | equation | compartment | EC | gene rule | PMID
Undecaprenyl-diphospho-N-acetylmuramoyl-(N-acetylglucosamine)- | ATP + NH3 + Undecaprenyl-diphospho-N-acetylmuramoyl--N-acetylglucosamine-L-ala-D-glu-meso-2-6-diaminopimeloyl-D-ala-D-ala -> ADP + Phosphate + H+ + Undecaprenyl-diphospho-N-acetylmuramoyl-(N-acetylglucosamine)-L-alanyl-D-glutaminyl-meso-2,6-diaminopimeloyl-D-alanyl-D-alanine | cytosol | 6.3.1.2 | - | -
Gal-beta1->3GalNAc-beta1->4Gal-beta1->4Glc-beta1->1'Cer | H2O + GA1 -> Galactose + GA2 | cytosol | 3.2.1.23 | - | -
beta-D-Galactosyl-1,4-beta-D-glucosylceramide | H2O + GA2 -> N-Acetyl-D-chondrosamine + LacCer | cytosol | 3.2.1.52 | - | -
Acylneuraminyl hydrolase | H2O + GQ1 -> Neu5Ac + GT1b | cytosol | 3.2.1.18 | - | -
rxn03467 | H2O + GT1b -> Neu5Ac + GD1b | cytosol | 3.2.1.18 | - | -
rxn03548 | trans-3-Chloro-2-propene-1-ol -> 2 H+ + 3-Chloroallyl aldehyde | cytosol | 1.1.1.1 | - | -
ADPglucose:sn-glycerol-3-phosphate 2-beta-D-glucosyltransferase | H2O + 3-Chloroallyl aldehyde -> 3 H+ + cis-3-Chloroacrylic acid | cytosol | 1.2.1.3 | - | -
rxn03549 | cis-3-Chloro-2-propene-1-ol -> 2 H+ + 3-Chloroallyl aldehyde | cytosol | 1.1.1.1 | - | -
2-Hydroxy-5-methyl-cis,cis-muconic semialdehyde formylhydrolase | H2O + 2-Hydroxy-5-methyl-cis,cis-muconic semialdehyde -> Formate + H+ + 2-Oxohex-trans-4-enoate | cytosol | 3.7.1.9 | - | -
Formyl-L-methionyl peptide amidohydrolase | H2O + Formyl-L-methionyl peptide <-> Formate + H+ + Methionyl peptide | cytosol | 3.5.1.88 | - | -
trans-hexaprenyltranstransferase | Isopentenyldiphosphate + all-trans-Hexaprenyl diphosphate -> PPi + all-trans-Heptaprenyl diphosphate | cytosol | 2.5.1.30 | - | -
rxn12008 | Isopentenyldiphosphate + all-trans-Heptaprenyl diphosphate -> PPi + Farnesylfarnesylgeraniol | cytosol | 2.5.1.- | - | -
(E)-octaprenyl-diphosphate:isopentenyl-diphosphate | Isopentenyldiphosphate + Farnesylfarnesylgeraniol -> PPi + Solanesyl diphosphate | cytosol | 2.5.1.11 | - | -
(E)-nonaprenyl-diphosphate:isopentenyl-diphosphatenonaprenyltranstransferase | Isopentenyldiphosphate + Solanesyl diphosphate -> PPi + all trans Decaprenyl diphosphate | cytosol | 2.5.1.- | - | -
di-trans,poly-cis-decaprenyl-diphosphate:isopentenyl-diphosphate | Isopentenyldiphosphate + all trans Decaprenyl diphosphate -> PPi + Bactoprenyl diphosphate | cytosol | 2.5.1.31 | - | -
murein polymerizing transglycosylase 2 (three linked units) | Undecaprenyl-diphospho-N-acetylmuramoyl--N-acetylglucosamine-L-ala-D-glu-meso-2-6-diaminopimeloyl-D-ala-D-ala + two linked disacharide pentapeptide murein units (uncrosslinked, middle of chain) <-> Bactoprenyl diphosphate + three linked disacharide pentapeptide murein units (uncrosslinked, middle of chain) | cytosol | - | - | -
murein crosslinking transpeptidase 1A:(A2pm->D-ala) (periplasm) | three linked disacharide pentapeptide murein units (uncrosslinked, middle of chain) <-> 2 D-Alanine + three disacharide linked murein units (pentapeptide crosslinked tetrapeptide (A2pm->D-ala) tetrapeptide corsslinked tetrapeptide (A2pm->D-ala)) (middle of chain) | cytosol | - | - | -
murein D,D-carboxypeptidase (murein5px4p) (periplasm) | H2O + two disacharide linked murein units, pentapeptide crosslinked tetrapeptide (A2pm->D-ala) (middle of chain) <-> D-Alanine + two disacharide linked murein units, tetrapeptide corsslinked tetrapeptide (A2pm->D-ala) (middle of chain) | cytosol | 3.4.16.4 | - | -
murein D,D-carboxypeptidase (murein5px4px4p) (periplasm) | H2O + three disacharide linked murein units (pentapeptide crosslinked tetrapeptide (A2pm->D-ala) tetrapeptide corsslinked tetrapeptide (A2pm->D-ala)) (middle of chain) <-> D-Alanine + three disacharide linked murein units (tetrapeptide crosslinked tetrapeptide (A2pm->D-ala) & tetrapeptide corsslinked tetrapeptide (A2pm->D-ala)) (middle of chain) | cytosol | 3.4.16.4 | - | -
murein D,D-carboxypeptidase (murein5p5p) (periplasm) | H2O + two linked disacharide pentapeptide murein units (uncrosslinked, middle of chain) <-> D-Alanine + two linked disacharide pentapeptide and tetrapeptide murein units (uncrosslinked, middle of chain) | cytosol | 3.4.16.4 | - | -
murein D,D-carboxypeptidase (murein5p4p) (periplasm) | H2O + two linked disacharide pentapeptide and tetrapeptide murein units (uncrosslinked, middle of chain) <-> D-Alanine + two linked disacharide tetrapeptide murein units (uncrosslinked, middle of chain) | cytosol | 3.4.16.4 | - | -
murein D,D-carboxypeptidase (murein5p3p) (periplasm) | H2O + two linked disacharide pentapeptide and tripeptide murein units (uncrosslinked, middle of chain) <-> D-Alanine + two linked disacharide tetrapeptide and tripeptide murein units (uncrosslinked, middle of chain) | cytosol | 3.4.16.4 | - | -
murein L,D-carboxypeptidase (murein4p4p) (periplasm) | H2O + two linked disacharide tetrapeptide murein units (uncrosslinked, middle of chain) <-> D-Alanine + two linked disacharide tetrapeptide and tripeptide murein units (uncrosslinked, middle of chain) | cytosol | 3.4.17.13 | - | -
murein L,D-carboxypeptidase (murein4p3p) (periplasm) | H2O + two linked disacharide tetrapeptide and tripeptide murein units (uncrosslinked, middle of chain) <-> D-Alanine + two linked disacharide tripeptide murein units (uncrosslinked, middle of chain) | cytosol | 3.4.17.13 | - | -
D-alanine-poly(phosphoribitol) ligase | 45 ATP + 45 D-Alanine + Prenol-45n teichoic acid -> 45 PPi + 45 AMP + Prenol-45n teichoic acid-alanine substituted | cytosol | 6.1.1.13 | - | -
Teichoic acid (D-alanine substituted) export | Prenol-45n teichoic acid-alanine substituted + Peptidoglycan polymer (n-1 subunits) -> Undecaprenylphosphate + glycerol teichoic acid (n=45), linked, D-ala substituted | cytosol | 3.6.3.40 | - | -
murein D,D-endopeptidase (murein5px4p) (periplasm) | H2O + two disacharide linked murein units, pentapeptide crosslinked tetrapeptide (A2pm->D-ala) (middle of chain) <-> two linked disacharide pentapeptide and tetrapeptide murein units (uncrosslinked, middle of chain) | cytosol | - | - | -
L-serine:NADP+ 3-oxidoreductase | NADPH + H+ + 2-Aminomalonate semialdehyde -> NADP + L-Serine | cytosol | 1.1.1.276 | - | -
rxn04286 | dTDP-4-oxo-6-deoxy-D-glucose <-> dTDP-3-oxo-6-deoxy-D-glucose | cytosol | - | - | -
5'-ribonucleotide phosphohydrolase | H2O + 5'-Ribonucleotide -> Phosphate + H+ + Ribonucleoside | cytosol | 3.1.3.5 | - | -
FACOAL140(ISO) | ATP + CoA + H+ + fa1 -> PPi + AMP + fa1coa | cytosol | 6.2.1.3 | - | -
FACOAL150(anteiso) | ATP + CoA + H+ + fa4 -> PPi + AMP + fa4coa | cytosol | 6.2.1.3 | - | -
FACOAL150(ISO) | ATP + CoA + H+ + fa3 -> PPi + AMP + fa3coa | cytosol | 6.2.1.3 | - | -
FACOAL160(ISO) | ATP + CoA + H+ + fa6 -> PPi + AMP + fa6coa | cytosol | 6.2.1.3 | - | -
FACOAL170(anteiso) | ATP + CoA + H+ + fa12 -> PPi + AMP + fa12coa | cytosol | 6.2.1.3 | - | -
FACOAL170(ISO) | ATP + CoA + H+ + fa11 -> PPi + AMP + fa11coa | cytosol | 6.2.1.3 | - | -
Chloride:hydrogen-peroxide oxidoreductase | H2O2 + 2 Cl- + 2 RH <-> 2 H2O + 2 RCl | cytosol | 1.11.1.10 | - | -
Acyl-CoA hydrolase | H2O + Acyl-CoA -> CoA + Carboxylic acid + H+ | cytosol | 3.1.2.18, 3.1.2.19, 3.1.2.20 | - | -
Aldehyde:NAD+ oxidoreductase | H2O + NAD + RCHO -> NADH + Carboxylic acid + 2 H+ | cytosol | 1.2.1.3 | - | -
3-Acylpyruvate acylhydrolase | H2O + 3-Acylpyruvate -> Pyruvate + Carboxylic acid + H+ | cytosol | 3.7.1.5 | - | -
Secondary_alcohol:NAD+ oxidoreductase | NADH + H+ + Ketone -> NAD + Secondary alcohol | cytosol | 1.1.1.1 | - | -
primary_alcohol:NADP+ oxidoreductase | NADPH + H+ + RCHO -> NADP + 1-Alcohol | cytosol | 1.1.1.2, 1.1.1.71 | - | -
Orthophosphoric-monoester phosphohydrolase (alkaline optimum) | H2O + Phosphate monoester -> Phosphate + Alcohol + H+ | cytosol | 3.1.3.1, 3.1.3.2 | - | -
Dethiobiotin:sulfur sulfurtransferase | 2 S-Adenosyl-L-methionine + S + Dethiobiotin -> 2 L-Methionine + BIOT + 2 5'-Deoxyadenosine | cytosol | 2.8.1.6 | - | -
L-Histidinal:NAD+ oxidoreductase | 2 NADH + H+ + L-Histidine -> H2O + 2 NAD + L-Histidinal | cytosol | 1.1.1.23 | - | -
(S)-2-Hydroxy-acid:oxygen 2-oxidoreductase | O2 + (S)-2-Hydroxyacid -> H2O2 + 2-Oxo acid | cytosol | 1.1.3.15 | - | -
rxn05778 | NADH + NH3 + 2-Oxo acid -> H2O + NAD + alpha-Amino acid | cytosol | 1.4.1.1, 1.4.1.2, 1.4.1.3, 1.4.1.4, 1.4.1.5, 1.4.1.7, 1.4.1.8, 1.4.1.9, 1.4.1.10, 1.4.1.12, 1.4.1.15, 1.4.1.19, 1.4.1.20 | - | -
rxn05779 | NADPH + NH3 + 2-Oxo acid -> H2O + NADP + alpha-Amino acid | cytosol | 1.4.1.1, 1.4.1.2, 1.4.1.3, 1.4.1.4, 1.4.1.5, 1.4.1.7, 1.4.1.8, 1.4.1.9, 1.4.1.10, 1.4.1.12, 1.4.1.15, 1.4.1.19, 1.4.1.20 | - | -
triacylglycerol acylhydrolase | H2O + Triglyceride -> Carboxylic acid + H+ + 1,2-Diacyl-sn-glycerol | cytosol | 3.1.1.3, 3.1.1.34, 3.1.1.79 | - | -
1,2-Diacyl-sn-glycerol acylhydrolase | H2O + 1,2-Diacyl-sn-glycerol -> Carboxylic acid + H+ + 2-Glyceride | cytosol | 3.1.1.3 | - | -
acyl-[acyl-carrier-protein]:NAD+ oxidoreductase | NADH + H+ + trans-2,3-Dehydroacyl-[acyl-carrier protein] -> NAD + Acyl-[acyl-carrier protein] | cytosol | 1.3.1.9 | - | -
NADH:ubiquinone oxidoreductase | NADH + H+ + Q -> NAD + QH2 | cytosol | 1.6.5.3 | - | -
Polynucleotide 3'-phosphohydrolase | H2O + 3'-Phosphopolynucleotide -> Phosphate + H+ + Polynucleotide | cytosol | 3.1.3.32 | - | -
ATP:protein-L-histidine N(pi)-phosphotransferase | ADP + H+ + Protein N-pros-phosphohistidine -> ATP + Protein histidine | cytosol | 2.7.13.1 | - | -
rxn06285 | S-Adenosyl-L-methionine + DNA adenine -> S-Adenosyl-homocysteine + H+ + DNA 6-methylaminopurine | cytosol | 2.1.1.72 | - | -
tRNA-uridine uracilmutase | tRNA uridine -> tRNA pseudouridine | cytosol | 5.4.99.12 | - | -
alpha-L-fucoside fucohydrolase | H2O + alpha-L-Fucoside -> Alcohol + L-Fucose | cytosol | 3.2.1.51 | - | -
(3R)-3-Hydroxyacyl-CoA hydro-lyase | (R)-3-Hydroxyacyl-CoA <-> H2O + cis-2,3-Dehydroacyl-CoA | cytosol | 4.2.1.17 | - | -
ADP-D-ribosyl-[dinitrogen reductase] ADPribosylhydrolase | H2O + ADP-D-ribosyl-[dinitrogen reductase] <-> ADP-D-ribose + [Dinitrogen reductase] | cytosol | 3.2.2.24 | - | -
rxn06394 | H2O + GM3 -> Neu5Ac + LacCer | cytosol | 3.2.1.18 | - | -
tRNA-guanine:queuine tRNA-ribosyltransferase | Base Q + tRNA guanine -> H+ + Guanine + tRNA queuine | cytosol | 2.4.2.29 | - | -
ATP:5'-dephosphopolynucleotide 5'-phosphotransferase | ATP + 5'-Dephospho-DNA -> ADP + 5'-Phospho-DNA | cytosol | 2.7.1.78 | - | -
NADH:protein-disulfide oxidoreductase | NAD + Protein dithiol -> NADH + H+ + Protein disulfide | cytosol | 1.8.1.8 | - | -
NADPH:protein-disulfide oxidoreductase | NADP + Protein dithiol <-> NADPH + H+ + Protein disulfide | cytosol | 1.8.1.8 | - | -
GDP-L-fucose:beta-D-galactosyl-R 2-fucosyltransferase | GDP-L-fucose + beta-D-Galactosyl-R <-> GDP + alpha-L-Fucosyl-1,2-beta-D-galactosyl-R | cytosol | 2.4.1.69 | - | -
S-(2-Hydroxyacyl)glutathione hydrolase | H2O + S-(2-Hydroxyacyl)glutathione -> GSH + 2-Hydroxy carboxylate | cytosol | 3.1.2.6 | - | -
Aminoacyl-tRNA aminoacylhydrolase | H2O + N-Substituted aminoacyl-tRNA -> H+ + tRNA + N-Substituted amino acid | cytosol | 3.1.1.29 | - | -
Digalactosyl-diacylglycerol galactohydrolase | H2O + DGDG -> Galactose + MGDG | cytosol | 3.2.1.22 | - | -
rxn06760 | H2O + GD1a -> Neu5Ac + GM1 | cytosol | 3.2.1.18 | - | -
D-Galactosyl-N-acetyl-D-galactosaminyl-(N-acetylneuraminyl)-D- | H2O + GM1 -> Galactose + GM2 | cytosol | 3.2.1.23 | - | -
rxn06752 | H2O + GM2 -> Neu5Ac + GA2 | cytosol | 3.2.1.18 | - | -
Cyanoglycoside glucohydrolase | H2O + Cyanoglycoside -> D-Glucose + Cyanohydrin | cytosol | 3.2.1.21 | - | -
rxn06889 | cis-3-Chloro-2-propene-1-ol -> 2 H+ + cis-3-Chloroallyl aldehyde | cytosol | 1.1.1.1 | - | -
rubredoxin:superoxide oxidoreductase | 2 H+ + O2- + Reduced rubredoxin <-> H2O2 + Oxidized rubredoxin | cytosol | 1.15.1.2 | - | -
rxn07056 | H2O + Amide -> NH3 + Carboxylic acid | cytosol | 3.5.1.1, 3.5.1.2, 3.5.1.3, 3.5.1.4, 3.5.1.5, 3.5.1.6, 3.5.1.12, 3.5.1.19, 3.5.1.20, 3.5.1.29, 3.5.1.30, 3.5.1.35, 3.5.1.38, 3.5.1.42, 3.5.1.43, 3.5.1.44 | - | -
rxn07846 | 2 GTP <-> 2 PPi + cdiGMP | cytosol | 4.6.1.- | - | -
3-oxoacyl-[acyl-carrier-protein] reductase (n-C12:1) | NADPH + H+ + 3-oxo-cis-dodec-5-enoyl-[acyl-carrier protein] -> NADP + (R)-3-hydroxy-cis-dodec-5-enoyl-[acyl-carrier protein] | cytosol | 1.1.1.100 | - | -
3-oxoacyl-[acyl-carrier-protein] reductase (n-C14:1) | NADPH + H+ + 3-oxo-cis-myristol-7-eoyl-[acyl-carrier protein] -> NADP + (R)-3-hydroxy-cis-myristol-7-eoyl-[acyl-carrier protein] | cytosol | 1.1.1.100 | - | -
3-oxoacyl-[acyl-carrier-protein] reductase (n-C16:1) | NADPH + H+ + 3-oxo-cis-palm-9-eoyl-[acyl-carrier protein] -> NADP + (R)-3-hydroxy-cis-palm-9-eoyl-[acyl-carrier protein] | cytosol | 1.1.1.100 | - | -
3-oxoacyl-[acyl-carrier-protein] reductase (n-C18:0) | NADPH + H+ + 3-Oxooctadecanoyl-[acyl-carrier protein] -> NADP + R-3-Hydroxyoctadecanoyl-acyl-carrierprotein- | cytosol | 1.1.1.100 | - | -
3-oxoacyl-[acyl-carrier-protein] reductase (n-C18:1) | NADPH + H+ + 3-oxo-cis-vacc-11-enoyl-[acyl-carrier protein] -> NADP + (R)-3-hydroxy-cis-vacc-11-enoyl-[acyl-carrier protein] | cytosol | 1.1.1.100 | - | -
3-oxoacyl-[acyl-carrier-protein] reductase (n-C4:0) | NADPH + H+ + Acetoacetyl-ACP -> NADP + (R)-3-Hydroxyacyl-[acyl-carrier protein] | cytosol | 1.1.1.100 | - | -
Biotin synthase | S-Adenosyl-L-methionine + S + Dethiobiotin -> L-Methionine + H+ + BIOT + 5'-Deoxyadenosine | cytosol | 2.8.1.6 | - | -
diacylglycerol kinase (n-C12:0) | ATP + 1,2-Diacyl-sn-glycerol didodecanoyl -> ADP + 1,2-didodecanoyl-sn-glycerol 3-phosphate | cytosol | 2.7.1.107 | - | -
diacylglycerol kinase (n-C14:0) | ATP + 1,2-Diacyl-sn-glycerol ditetradecanoyl -> ADP + 1,2-ditetradecanoyl-sn-glycerol 3-phosphate | cytosol | 2.7.1.107 | - | -
diacylglycerol kinase (n-C14:1) | ATP + 1,2-Diacyl-sn-glycerol ditetradec-7-enoyl -> ADP + 1,2-ditetradec-7-enoyl-sn-glycerol 3-phosphate | cytosol | 2.7.1.107 | - | -
diacylglycerol kinase (n-C16:0) | ATP + 1,2-Diacyl-sn-glycerol dihexadecanoyl -> ADP + 1,2-dihexadecanoyl-sn-glycerol 3-phosphate | cytosol | 2.7.1.107 | - | -
diacylglycerol kinase (n-C16:1) | ATP + 1,2-Diacyl-sn-glycerol dihexadec-9-enoyl -> ADP + 1,2-dihexadec-9-enoyl-sn-glycerol 3-phosphate | cytosol | 2.7.1.107 | - | -
diacylglycerol kinase (n-C18:0) | ATP + 1,2-Diacyl-sn-glycerol dioctadecanoyl -> ADP + 1,2-dioctadecanoyl-sn-glycerol 3-phosphate | cytosol | 2.7.1.107 | - | -
diacylglycerol kinase (n-C18:1) | ATP + 1,2-Diacyl-sn-glycerol dioctadec-11-enoyl -> ADP + 1,2-dioctadec-11-enoyl-sn-glycerol 3-phosphate | cytosol | 2.7.1.107 | - | -
enoyl-[acyl-carrier-protein] reductase (NADH) (n-C12:1) | NADH + H+ + trans-3-cis-5-dodecenoyl-[acyl-carrier protein] -> NAD + cis-dodec-5-enoyl-[acyl-carrier protein] | cytosol | 1.3.1.9 | - | -
enoyl-[acyl-carrier-protein] reductase (NADH) (n-C14:1) | NADH + H+ + trans-3-cis-7-myristoleoyl-[acyl-carrier protein] -> NAD + Tetradecenoyl-ACP | cytosol | 1.3.1.9 | - | -
enoyl-[acyl-carrier-protein] reductase (NADH) (n-C16:1) | NADH + H+ + trans-3-cis-9-palmitoleoyl-[acyl-carrier protein] -> NAD + Hexadecenoyl-ACP | cytosol | 1.3.1.9 | - | -
enoyl-[acyl-carrier-protein] reductase (NADH) (n-C18:0) | NADH + H+ + trans-octadec-2-enoyl-[acyl-carrier protein] -> NAD + Octadecanoyl-ACP | cytosol | 1.3.1.9 | - | -
enoyl-[acyl-carrier-protein] reductase (NADH) (n-C18:1) | NADH + H+ + trans-3-cis-11-vacceoyl-[acyl-carrier protein] -> NAD + Octadecenoyl-ACP | cytosol | 1.3.1.9 | - | -
3-hydroxyacyl-CoA dehydratase (3-hydroxyoctadecanoyl-CoA) | H2O + (2E)-Octadecenoyl-CoA -> (S)-3-Hydroxyoctadecanoyl-CoA | cytosol | 4.2.1.17 | - | -
3-hydroxyacyl-CoA dehydrogenase (3-oxooctadecanoyl-CoA) | NAD + (S)-3-Hydroxyoctadecanoyl-CoA <-> NADH + H+ + 3-Oxostearoyl-CoA | cytosol | 1.1.1.35 | - | -
fatty-acid-CoA ligase (decanoate transport via vectoral Co-A coupling) | ATP + CoA + H+ + Decanoate -> PPi + AMP + Decanoyl-CoA | cytosol | 6.2.1.3 | - | -
fatty-acid-CoA ligase (dodecanoate transport via vectoral Co-A coupling) | ATP + CoA + H+ + ddca -> PPi + AMP + Lauroyl-CoA | cytosol | 6.2.1.3 | - | -
fatty-acid-CoA ligase (tetradecenoate transport via vectoral Co-A coupling) | ATP + CoA + H+ + tetradecenoate -> PPi + AMP + Tetradecenoyl-CoA | cytosol | 6.2.1.3 | - | -
fatty-acid-CoA ligase (hexadecenoate transport via vectoral Co-A coupling) | ATP + CoA + H+ + hexadecenoate -> PPi + AMP + Hexadecenoyl-CoA | cytosol | 6.2.1.3 | - | -
fatty-acid-CoA ligase (octadecanoate transport via vectoral Co-A coupling) | ATP + CoA + H+ + ocdca -> PPi + AMP + strcoa | cytosol | 6.2.1.3 | - | -
fatty-acid-CoA ligase (octadecenoate transport via vectoral Co-A coupling) | ATP + CoA + H+ + octadecenoate -> PPi + AMP + Octadecenoyl-CoA | cytosol | 6.2.1.3 | - | -
fatty-acid-CoA ligase (hexanoate transport via vectoral Co-A coupling) | ATP + CoA + H+ + Hexanoate -> PPi + AMP + Hexanoyl-CoA | cytosol | 6.2.1.3 | - | -
fatty-acid-CoA ligase (octanoate transport via vectoral Co-A coupling) | ATP + CoA + H+ + octanoate -> PPi + AMP + Octanoyl-CoA | cytosol | 6.2.1.3 | - | -
Glycerophosphodiester phosphodiesterase (Glycerophosphoserine) | H2O + Glycerophosphoserine -> L-Serine + Glycerol-3-phosphate | cytosol | 3.1.4.46 | - | -
Glycerophosphodiester phosphodiesterase (Glycerophosphoglycerol) | H2O + Glycerophosphoglycerol -> Glycerol-3-phosphate + Glycerol | cytosol | 3.1.4.46 | - | -
murein L,D-carboxypeptidase (murein5px4p) (periplasm) | H2O + two disacharide linked murein units, pentapeptide crosslinked tetrapeptide (A2pm->D-ala) (middle of chain) <-> Ala-Ala + two disacharide linked murein units, tripeptide crosslinked tetrapeptide (A2pm->D-ala) (middle of chain) | cytosol | 3.4.17.13 | - | -
murein L,D-carboxypeptidase (murein5p5p) (periplasm) | H2O + two linked disacharide pentapeptide murein units (uncrosslinked, middle of chain) <-> Ala-Ala + two linked disacharide pentapeptide and tripeptide murein units (uncrosslinked, middle of chain) | cytosol | 3.4.17.13 | - | -
murein L,D-carboxypeptidase (murein5px3p) (periplasm) | H2O + two disacharide linked murein units, pentapeptide corsslinked tripeptide (A2pm->A2pm) (middle of chain) <-> Ala-Ala + two disacharide linked murein units, tripeptide crosslinked tripeptide (A2pm->A2pm) (middle of chain) | cytosol | 3.4.17.13 | - | -
5'-nucleotidase (dIMP) | H2O + dIMP -> Phosphate + H+ + Deoxyinosine | cytosol | 3.1.3.5 | - | -
Nucleoside triphosphate tripolyhydrolase | H2O + GTP -> H+ + Guanosine + Triphosphate | cytosol | 3.1.5.1 | - | -
ATP:polyphosphate phosphotransferase | ADP + H+ + Triphosphate -> ATP + PPi | cytosol | 2.7.4.1 | - | -
adenylate kinase (Inorganic triphosphate) | AMP + H+ + Triphosphate <-> ADP + PPi | cytosol | 2.7.4.3 | - | -
polyphosphate kinase | ATP + Phosphate + H+ <-> ADP + PPi | cytosol | 2.7.4.1 | - | -
Phosphatidylserine decarboxylase (n-C12:0) | 2 H+ + phosphatidylserine didodecanoyl <-> CO2 + phosphatidylethanolamine didodecanoyl | cytosol | 4.1.1.65 | - | -
Phosphatidylserine decarboxylase (n-C14:0) | 2 H+ + phosphatidylserine ditetradecanoyl <-> CO2 + phosphatidylethanolamine ditetradecanoyl | cytosol | 4.1.1.65 | - | -
Phosphatidylserine decarboxylase (n-C14:1) | 2 H+ + phosphatidylserine ditetradec-7-enoyl <-> CO2 + phosphatidylethanolamine ditetradec-7-enoyl | cytosol | 4.1.1.65 | - | -
Phosphatidylserine decarboxylase (n-C16:0) | 2 H+ + phosphatidylserine dihexadecanoyl <-> CO2 + phosphatidylethanolamine dihexadecanoyl | cytosol | 4.1.1.65 | - | -
Phosphatidylserine decarboxylase (n-C16:1) | 2 H+ + phosphatidylserine dihexadec-9-enoyl <-> CO2 + phosphatidylethanolamine dihexadec-9enoyl | cytosol | 4.1.1.65 | - | -
Phosphatidylserine decarboxylase (n-C18:0) | 2 H+ + phosphatidylserine dioctadecanoyl <-> CO2 + phosphatidylethanolamine dioctadecanoyl | cytosol | 4.1.1.65 | - | -
Phosphatidylserine decarboxylase (n-C18:1) | 2 H+ + phosphatidylserine dioctadec-11-enoyl <-> CO2 + phosphatidylethanolamine dioctadec-11-enoyl | cytosol | 4.1.1.65 | - | -
Sulfate adenyltransferase | H2O + ATP + GTP + Sulfate -> Phosphate + PPi + GDP + APS | cytosol | 2.7.7.4 | - | -
UDP-N-acetyl-D-glucosamine pyrophosphohydrolase (periplasm) | H2O + UDP-N-acetylglucosamine -> UMP + N-Acetyl-D-glucosamine1-phosphate | cytosol | 3.6.1.45 | - | -
N-acetyl-D-glucosamine 1-phosphatase (periplasm) | H2O + N-Acetyl-D-glucosamine1-phosphate -> Phosphate + H+ + N-Acetyl-D-glucosamine | cytosol | 3.1.3.10 | - | -
UDPgalactose pyrophosphohydrolase | H2O + UDP-galactose -> UMP + D-Galactose 1-phosphate | cytosol | 3.6.1.45 | - | -
D-galactose 1-phosphatase | H2O + D-Galactose 1-phosphate -> Phosphate + H+ + Galactose | cytosol | 3.1.3.10 | - | -
UDP-D-glucuronate pyrophosphohydrolase (periplasm) | H2O + UDPglucuronate -> UMP + D-Glucuronate 1-phosphate | cytosol | 3.6.1.45 | - | -
1,4-alpha-glucan branching enzyme | Amylose <-> Glycogen | cytosol | 2.4.1.18 | - | -
cpd00155 phosphorylase | Phosphate + H+ + Glycogen <-> Glucose-1-phosphate + glycogen(n-1) | cytosol | 2.4.1.1 | - | -
glycogen phosphorylase | Phosphate + H+ + branching glycogen <-> Glucose-1-phosphate + glycogen(n-1)branch | cytosol | 2.4.1.1 | - | -
glycogen synthase (ADPGlc) | ADPglucose + glycogen(n-1) <-> ADP + Glycogen | cytosol | 2.4.1.21 | - | -
1,4-alpha-glucan branching enzyme (glycogen -> bglycogen) | Glycogen <-> branching glycogen | cytosol | 2.4.1.18 | - | -
glycogen synthase (UDPGlc) | UDP-glucose + glycogen(n-1) <-> UDP + Glycogen | cytosol | 2.4.1.11 | - | -
glutamate-5-semialdehyde dehydrogenase | NADH + L-Glutamyl 5-phosphate <-> NAD + Phosphate + L-Glutamate5-semialdehyde | cytosol | 1.2.1.41 | - | -
fatty-acid--CoA ligase (n-C26:0), peroxisomal | ATP + CoA + H+ + hexacosanoate -> PPi + AMP + Hexacosanoyl-CoA | cytosol | 6.2.1.3 | - | -
fatty-acid--CoA ligase (n-C24:0), peroxisomal | ATP + CoA + H+ + tetracosanoate -> PPi + AMP + Lignoceroyl-CoA | cytosol | 6.2.1.3 | - | -
fatty-acid--CoA ligase (octadecynoate) | ATP + CoA + H+ + octadecynoate -> PPi + AMP + Octadecynoyl-CoA | cytosol | 6.2.1.3 | - | -
3-hydroxyacyl-CoA dehydrogenase (3-oxohexacosyl-CoA), peroxisomal | NADH + H+ + 3-Oxohexacosyl-CoA -> NAD + (S)-3-Hydroxyhexacosyl-CoA | cytosol | 1.1.1.35 | - | -
3-hydroxyacyl-CoA dehydratase (3-hydroxyhexacosyl-CoA), peroxisomal | H2O + trans-Hexacos-2-enoyl-CoA <-> (S)-3-Hydroxyhexacosyl-CoA | cytosol | 4.2.1.17 | - | -
biotin synthase | S + Dethiobiotin -> 2 H+ + BIOT | cytosol | 2.8.1.6 | - | -
mevalonate kinase (gtp) | GTP + Mevalonic acid -> GDP + 5-phosphomevalonate | cytosol | 2.7.1.36 | - | -
4-amino-5-hydroxymethyl-2-methylpyrimidine synthetase | AIR -> Phosphate + Glycolaldehyde + Toxopyrimidine | cytosol | - | - | -
cytosine 5-methyltransferase | S-Adenosyl-L-methionine + Cytosine -> S-Adenosyl-homocysteine + H+ + 5-Methylcytosine | cytosol | 2.1.1.37 | - | -
dihydroxy-acid dehydratase (2,3-dihydroxy-3-methylpentanoate) | 2,3-Dihydroxy-3-methylvalerate -> H2O + (R)-2-Oxo-3-methylpentanoate | cytosol | 4.2.1.9 | - | -
alpha-amylase | Starch <-> Dextrin | cytosol | 3.2.1.1 | - | -
alpha-N-arabinofuranosidase | 2 H2O + Arabinan <-> 3 L-Arabinose | cytosol | 3.2.1.55 | - | -
xylan 1,4-beta-xylosidase | H2O + 1,4-beta-D-Xylan <-> Xylose | cytosol | 3.2.1.37 | - | -
fatty-acid--CoA ligase (Iso-C16:1) | ATP + CoA + Fatty acid (Iso-C16:1) -> PPi + AMP + Iso-C16:1 CoA | cytosol | 6.2.1.3 | - | -
fatty-acid--CoA ligase (anteiso-C17:1) | ATP + CoA + Fatty acid (Anteiso-C17:1) -> PPi + AMP + Anteiso-C17:1 CoA | cytosol | 6.2.1.3 | - | -
fatty-acid--CoA ligase (Iso-C17:1) | ATP + CoA + Fatty acid (Iso-C17:1) -> PPi + AMP + Iso-C17:1 CoA | cytosol | 6.2.1.3 | - | -
dCMP deaminase (CMP) | H2O + CMP + H+ -> NH3 + UMP | cytosol | 3.5.4.12 | - | -
NAD kinase (GTP) | NAD + GTP -> NADP + GDP | cytosol | 2.7.1.23 | - | -
NAD kinase (dGTP) | NAD + dGTP -> NADP + dGDP | cytosol | 2.7.1.23 | - | -
NAD kinase (dTTP) | NAD + TTP -> NADP + dTDP | cytosol | 2.7.1.23 | - | -
cob(I)alamin adenosyltransferase | H2O + ATP + Cbl <-> Phosphate + PPi + Calomide | cytosol | 2.5.1.17 | - | -
Phosphatidylserine decarboxylase (Ecoli) | H+ + phosphatidylserine (Ecoli) -> CO2 + Phosphatidylethanolamine (Ecoli) | cytosol | 4.1.1.65 | - | -
CDP-glycerol:poly(glycerophosphate) glycerophosphotransferase | 45 CDPglycerol + N-Acetyl-beta-D-mannosaminyl-1,4-N-acetyl-D- glucosaminyldiphosphoundecaprenol -> 45 CMP + Prenol-45n teichoic acid | cytosol | 2.7.8.12 | - | -
Teichoic acid (unsubstituted) export | Prenol-45n teichoic acid + Peptidoglycan polymer (n-1 subunits) -> Undecaprenylphosphate + glycerol teichoic acid (n=45), linked, unsubstituted | cytosol | 3.6.3.40 | - | -
isoheptadecanoyl-phosphatidylserine decarboxylase | CO2 + Diisoheptadecanoylphosphatidylethanolamine -> 2 H+ + Diisoheptadecanoylphosphatidylserine | cytosol | 4.1.1.65 | - | -
anteisoheptadecanoyl-phosphatidylserine decarboxylase | CO2 + Dianteisoheptadecanoylphosphatidylethanolamine -> 2 H+ + Dianteisoheptadecanoylphosphatidylserine | cytosol | 4.1.1.65 | - | -
isotetradecanoyl-phosphatidylserine decarboxylase | CO2 + Diisotetradecanoylphosphatidylethanolamine -> 2 H+ + Diisotetradecanoylphosphatidylserine | cytosol | 4.1.1.65 | - | -
isopentadecanoyl-phosphatidylserine decarboxylase | CO2 + Diisopentadecanoylphosphatidylethanolamine -> 2 H+ + Diisopentadecanoylphosphatidylserine | cytosol | 4.1.1.65 | - | -
anteisopentadecanoyl-phosphatidylserine decarboxylase | CO2 + Dianteisopentadecanoylphosphatidylethanolamine -> 2 H+ + Dianteisopentadecanoylphosphatidylserine | cytosol | 4.1.1.65 | - | -
isohexadecanoyl-phosphatidylserine decarboxylase | CO2 + Diisohexadecanoylphosphatidylethanolamine -> 2 H+ + Diisohexadecanoylphosphatidylserine | cytosol | 4.1.1.65 | - | -
isoheptadecanoyl-Diacylglycerol kinase | ATP + 1,2-Diisoheptadecanoyl-sn-glycerol -> ADP + 1,2-diisoheptadecanoyl-sn-glycerol 3-phosphate | cytosol | 2.7.1.107 | - | -
anteisoheptadecanoyl-Diacylglycerol kinase | ATP + 1,2-Dianteisoheptadecanoyl-sn-glycerol -> ADP + 1,2-dianteisoheptadecanoyl-sn-glycerol 3-phosphate | cytosol | 2.7.1.107 | - | -
isotetradecanoyl-Diacylglycerol kinase | ATP + 1,2-Diisotetradecanoyl-sn-glycerol -> ADP + 1,2-diisotetradecanoyl-sn-glycerol 3-phosphate | cytosol | 2.7.1.107 | - | -
isopentadecanoyl-Diacylglycerol kinase | ATP + 1,2-Diisopentadecanoyl-sn-glycerol -> ADP + 1,2-diisopentadecanoyl-sn-glycerol 3-phosphate | cytosol | 2.7.1.107 | - | -
anteisopentadecanoyl-Diacylglycerol kinase | ATP + 1,2-Dianteisopentadecanoyl-sn-glycerol -> ADP + 1,2-dianteisopentadecanoyl-sn-glycerol 3-phosphate | cytosol | 2.7.1.107 | - | -
isohexadecanoyl-Diacylglycerol kinase | ATP + 1,2-Diisohexadecanoyl-sn-glycerol -> ADP + 1,2-diisohexadecanoyl-sn-glycerol 3-phosphate | cytosol | 2.7.1.107 | - | -
palmitoyl-lipoteichoic acid synthesis (n=24), linked, unsubstituted | 24 CDPglycerol + Diglucosyl-1,2 dipalmitoylglycerol -> 24 CMP + Palmitoyllipoteichoic acid (n=24), linked, unsubstituted | cytosol | 2.7.8.12 | - | -
myristoyl-lipoteichoic acid synthesis (n=24), linked, unsubstituted | 24 CDPglycerol + Diglucosyl-1,2 dimyristoylglycerol -> 24 CMP + Myristoyllipoteichoic acid (n=24), linked, unsubstituted | cytosol | 2.7.8.12 | - | -
stearoyl-lipoteichoic acid synthesis (n=24), linked, unsubstituted | 24 CDPglycerol + Diglucosyl-1,2 distearoylglycerol -> 24 CMP + Stearoyllipoteichoic acid (n=24), linked, unsubstituted | cytosol | 2.7.8.12 | - | -
isoheptadecanoyl-lipoteichoic acid synthesis (n=24), linked, unsubstituted | 24 CDPglycerol + Diglucosyl-1,2 diisoheptadecanoylglycerol -> 24 CMP + Isoheptadecanoyllipoteichoic acid (n=24), linked, unsubstituted | cytosol | 2.7.8.12 | - | -
anteisoheptadecanoyl-lipoteichoic acid synthesis (n=24), linked, unsubstituted | 24 CDPglycerol + Diglucosyl-1,2 dianteisoheptadecanoylglycerol -> 24 CMP + Anteisoheptadecanoyllipoteichoic acid (n=24), linked, unsubstituted | cytosol | 2.7.8.12 | - | -
isotetradecanoyl-lipoteichoic acid synthesis (n=24), linked, unsubstituted | 24 CDPglycerol + Diglucosyl-1,2 diisotetradecanoylglycerol -> 24 CMP + Isotetradecanoyllipoteichoic acid (n=24), linked, unsubstituted | cytosol | 2.7.8.12 | - | -
isopentadecanoyl-lipoteichoic acid synthesis (n=24), linked, unsubstituted | 24 CDPglycerol + Diglucosyl-1,2 diisopentadecanoylglycerol -> 24 CMP + Isopentadecanoyllipoteichoic acid (n=24), linked, unsubstituted | cytosol | 2.7.8.12 | - | -
anteisopentadecanoyl-lipoteichoic acid synthesis (n=24), linked, unsubstituted | 24 CDPglycerol + Diglucosyl-1,2 dianteisopentadecanoylglycerol -> 24 CMP + Anteisopentadecanoyllipoteichoic acid (n=24), linked, unsubstituted | cytosol | 2.7.8.12 | - | -
isohexadecanoyl-lipoteichoic acid synthesis (n=24), linked, unsubstituted | 24 CDPglycerol + Diglucosyl-1,2 diisohexadecanoylglycerol -> 24 CMP + Isohexadecanoyllipoteichoic acid (n=24), linked, unsubstituted | cytosol | 2.7.8.12 | - | -
fatty-acid--CoA ligase (Iso-C14:0) | ATP + CoA + H+ + fa1 -> PPi + AMP + Iso-C14:0 CoA | cytosol | 6.2.1.3 | - | -
fatty-acid--CoA ligase (anteiso-C15:0) | ATP + CoA + H+ + fa4 -> PPi + AMP + Anteiso-C15:0 CoA | cytosol | 6.2.1.3 | - | -
fatty-acid--CoA ligase (Iso-C15:0) | ATP + CoA + H+ + fa3 -> PPi + AMP + Iso-C15:0 CoA | cytosol | 6.2.1.3 | - | -
fatty-acid--CoA ligase (Iso-C16:0) | ATP + CoA + H+ + fa6 -> PPi + AMP + Iso-C16:0 CoA | cytosol | 6.2.1.3 | - | -
fatty-acid--CoA ligase (anteiso-C17:0) | ATP + CoA + H+ + fa12 -> PPi + AMP + Anteiso-C17:0 CoA | cytosol | 6.2.1.3 | - | -
fatty-acid--CoA ligase (Iso-C17:0) | ATP + CoA + H+ + fa11 -> PPi + AMP + Iso-C17:0 CoA | cytosol | 6.2.1.3 | - | -
rxn11511 | H2O + Fructoselysine 6-phosphate <-> L-Lysine + D-glucose-6-phosphate | cytosol | 3.5.-.- | - | -
Lysyl-tRNA synthetase | ATP + L-Lysine + H+ + tRNA(Lys) -> PPi + AMP + L-Lysine-tRNA (Lys) | cytosol | 6.1.1.6 | - | -
S-Adenosyl-L-methionine:tRNA (uracil-5-)-methyltransferase | S-Adenosyl-L-methionine + tRNA uridine -> S-Adenosyl-homocysteine + H+ + tRNA containing thymine | cytosol | 2.1.1.35 | - | -
S-Adenosyl-L-methionine:tRNA (guanine-N1-)-methyltransferase | S-Adenosyl-L-methionine + tRNA guanine -> S-Adenosyl-homocysteine + H+ + tRNA containing N1-methylguanine | cytosol | 2.1.1.31 | - | -
S-Adenosyl-L-methionine:tRNA (guanine-N7-)-methyltransferase | S-Adenosyl-L-methionine + tRNA guanine -> S-Adenosyl-homocysteine + tRNA containing N7-methylguanine | cytosol | 2.1.1.33 | - | -
rxn11599 | H2O + Penicillin G -> H+ + Benzylpenicilloic acid | cytosol | 3.5.2.6 | - | -
S-Adenosyl-L-methionine:tRNA (uracil-5-)-methyltransferase | S-Adenosyl-L-methionine + tRNA UpsiC -> S-Adenosyl-homocysteine + H+ + tRNA TpsiC | cytosol | 2.1.1.35 | - | -
ferrochelatase | Fe2+ + Protoporphyrin <-> Heme + 2 H+ | cytosol | - | - | -
adenine phosphoribosyltransferase | PPi + AICAR <-> PRPP + C04051 | cytosol | 2.4.2.7 | - | -
3-Hydroxybutyryl-CoA-hydratase | H2O + Crotonyl-CoA <-> 3-Hydroxybutyryl-CoA | cytosol | - | - | -
3-Hydroxybutyryl-CoA-reductase | NAD + 3-Hydroxybutyryl-CoA <-> NADH + H+ + Acetoacetyl-CoA | cytosol | - | - | -
ferredoxin-NADP reductase | NADP + H+ + ferrodoxin (reduced form 4:2) <-> NADPH + ferrodoxin (oxidized form 4:2) | cytosol | 1.18.1.2 | - | -
proline oxidase | L-Proline + Ubiquinone-8 -> H+ + 1-Pyrroline-5-carboxylate + Ubiquinol-8 | cytosol | 1.5.1.2 | - | -
Peptidoglycan subunit synthesis | 2 Undecaprenyl-diphospho-N-acetylmuramoyl--N-acetylglucosamine-L-ala-D-glu-meso-2-6-diaminopimeloyl-D-ala-D-ala -> 2 H+ + 2 Bactoprenyl diphosphate + two linked disacharide pentapeptide murein units (uncrosslinked, middle of chain) | cytosol | - | - | -
ATP:N-acetyl-D-hexosamine 1-phosphotransferase | ATP + N-Acetyl-D-hexosamine <-> ADP + N-Acetyl-alpha-D-hexosamine 1-phosphate | cytosol | 2.7.1.162 | - | -
[enzyme]-S-sulfanylcysteine:tRNA-uridine sulfurtransferase(ATP-hydrolysing) | ATP + tRNA uridine + C15812 <-> PPi + AMP + C15811 + tRNA containing s2U | cytosol | 2.8.1.4 | - | -
AMP,sulfite:(acceptor) oxidoreductase | AMP + Cytochrome c3+ + Selenite -> 2 H+ + Cytochrome c2+ + Adenylylselenate | cytosol | 1.8.99.2 | - | -
AMP,sulfite:(acceptor) oxidoreductase | 2 Cytochrome c2+ + Adenylylselenate -> AMP + 2 Cytochrome c3+ + Selenite | cytosol | 1.8.99.2 | - | -
ATP:adenylylsulfate 3'-phosphotransferase | ATP + Adenylylselenate <-> ADP + H+ + 3'-Phosphoadenylylselenate | cytosol | 2.7.1.25 | - | -
ATP:[protein]-L-tyrosine O-phosphotransferase (receptor-type) | ATP + Protein tyrosine -> ADP + Protein tyrosine phosphate | cytosol | 2.7.10.1, 2.7.10.2, 2.7.12.1, 2.7.12.2 | - | -
Protein-tyrosine-phosphate phosphohydrolase | H2O + Protein tyrosine phosphate -> Phosphate + H+ + Protein tyrosine | cytosol | 3.1.3.48 | - | -
Alditol:NAD+ 1-oxidoreductase | NADH + H+ + Aldose -> NAD + Alditol | cytosol | 1.1.1.21 | - | -
Alditol:NADP+ 1-oxidoreductase | NADP + Alditol <-> NADPH + H+ + Aldose | cytosol | 1.1.1.21 | - | -
Dolichyl-phosphate-D-mannose:protein O-D-mannosyltransferase | Dolichyl phosphate + O-D-Mannosylprotein -> H+ + Protein + Dolichyl phosphate D-mannose | cytosol | 2.4.1.109 | - | -
Dolichyl-phosphate-D-mannose:protein O-D-mannosyltransferase | Protein serine + Dolichyl phosphate D-mannose <-> Dolichyl phosphate + O-D-Mannosylprotein | cytosol | 2.4.1.109 | - | -